# Nucleotide excision repair - Pseudomonas sediminis
KEGG pathway psej03420
Organism: Pseudomonas sediminis (Prokaryotes > Bacteria > other Gammaproteobacteria > Pseudomonas)
Derived from the reference map by orthology, which does not show that the pathway is active here.
Class: Genetic Information Processing > Replication and repair

## Genes
  mfd (HNQ25_16470): transcription-repair coupling factor [K03723; EC 5.6.2.4]
  uvrA (HNQ25_05055): excinuclease ABC subunit UvrA [K03701]
  uvrB (HNQ25_14885): excinuclease ABC subunit B [K03702]
  uvrC (HNQ25_13360): excinuclease ABC subunit UvrC [K03703]
  uvrD (HNQ25_02090): DNA helicase II [K03657; EC 5.6.2.4]
  polA (HNQ25_00790): DNA polymerase I [K02335; EC 2.7.7.7]
  ligA (HNQ25_10900): NAD-dependent DNA ligase LigA [K01972; EC 6.5.1.2]
  ligB (HNQ25_22255): NAD-dependent DNA ligase LigB [K01972; EC 6.5.1.2]
  HNQ25_04115: ATP-dependent DNA helicase [K10844; EC 5.6.2.3]
